One subsystem of Path2Models BMID000000141841, a genome-scale metabolic model of Burkholderia thailandensis (strain E264 / ATCC 700388 / DSM 13276 / CIP 106301): 19 reactions and 36 genes.
The model assigns no subsystems; reactions are grouped by the KEGG pathway of their KEGG reaction, so a group may be only a fragment of its pathway. Arrows are two-way because the pipeline did not curate directions.

1. D-fructose-1,6-bisphosphate D-glyceraldehyde-3-phosphate-lyase (glycerone-phosphate-forming), EC 4.1.2.13
   D-fructofuranose 1,6-bisphosphate(4-) <=> D-glyceraldehyde 3-phosphate + glycerone phosphate  (intracellular)
   Genes: fba or MetaCyc_GJMY_3726_MONOMER or MetaCyc_GJMY_4318_MONOMER or MetaCyc_GJMY_665_MONOMER
   KEGG R01068, R01070

2. D-glyceraldehyde-3-phosphate:NAD+ oxidoreductase (phosphorylating), EC 1.2.1.12, 1.2.1.13, 1.2.1.59
   H(+) + NADH(2-) + 3-phosphonato-D-glyceroyl phosphate(4-) <=> D-glyceraldehyde 3-phosphate + NAD(+) + phosphate  (intracellular)
   Genes: gap or MetaCyc_GJMY_5392_MONOMER
   KEGG R01061

3. D-glyceraldehyde-3-phosphate aldose-ketose-isomerase, EC 5.3.1.1
   glycerone phosphate <=> D-glyceraldehyde 3-phosphate  (intracellular)
   Genes: tpiA or MetaCyc_GJMY_1058_MONOMER
   KEGG R01015

4. Sedoheptulose-7-phosphate:D-glyceraldehyde-3-phosphate glycolaldehyde transferase, EC 2.2.1.1
   sedoheptulose 7-phosphate(2-) + D-glyceraldehyde 3-phosphate <=> D-xylulose 5-phosphate(2-) + D-ribose 5-phosphate  (intracellular)
   Genes: tkt or BTH_RS22245 or BTH_RS22250 or MetaCyc_GJMY_1195_MONOMER
   KEGG R01641

5. D-ribose-5-phosphate aldose-ketose-isomerase, EC 5.3.1.20, 5.3.1.6
   D-ribulose 5-phosphate(2-) <=> D-ribose 5-phosphate  (intracellular)
   Genes: rpiA or MetaCyc_GJMY_2518_MONOMER
   KEGG R01056

6. D-Ribulose-5-phosphate 3-epimerase, EC 5.1.3.1
   D-xylulose 5-phosphate(2-) <=> D-ribulose 5-phosphate(2-)  (intracellular)
   Genes: rpe or MetaCyc_GJMY_2908_MONOMER
   KEGG R01529

7. D-Fructose 6-phosphate:D-glyceraldehyde-3-phosphate glycolaldehyde transferase, EC 2.2.1.1
   D-xylulose 5-phosphate(2-) + D-erythrose 4-phosphate(2-) <=> D-glyceraldehyde 3-phosphate + beta-D-fructofuranose 6-phosphate(2-)  (intracellular)
   Genes: tkt or BTH_RS22245 or BTH_RS22250 or MetaCyc_GJMY_1195_MONOMER
   KEGG R01067, R01830

8. D-glyceraldehyde-3-phosphate:NADP+ oxidoreductase (phosphorylating), EC 1.2.1.13, 1.2.1.59
   H(+) + 3-phosphonato-D-glyceroyl phosphate(4-) + NADPH <=> NADP(+) + D-glyceraldehyde 3-phosphate + phosphate  (intracellular)
   Genes: gap or MetaCyc_GJMY_5392_MONOMER
   KEGG R01063

9. (S)-Malate:NADP+ oxidoreductase(oxaloacetate-decarboxylating), EC 1.1.1.38, 1.1.1.39, 1.1.1.40, 4.1.1.3
   CO(2) + pyruvate + NADPH <=> NADP(+) + (S)-malate  (intracellular)
   Genes: BTH_RS18260 or BTH_RS28030 or MetaCyc_GJMY_5414_MONOMER or MetaCyc_GJMY_3110_MONOMER
   KEGG R00216

10. (S)-malate:NAD+ oxidoreductase, EC 1.1.1.299, 1.1.1.37, 1.1.1.38
   H(+) + NADH(2-) + oxaloacetate <=> NAD(+) + (S)-malate  (intracellular)
   Genes: BTH_RS03425 or BTH_RS08260 or MetaCyc_GJMY_4002_MONOMER or MetaCyc_GJMY_4960_MONOMER
   KEGG R00342

11. (S)-malate:NAD+ oxidoreductase (decarboxylating), EC 1.1.1.38, 1.1.1.39, 1.1.1.40, 4.1.1.3
   NAD(+) + (S)-malate <=> NADH(2-) + CO(2) + pyruvate  (intracellular)
   Genes: BTH_RS18260 or BTH_RS28030 or MetaCyc_GJMY_5414_MONOMER or MetaCyc_GJMY_1189_MONOMER
   KEGG R00214

12. phosphate:oxaloacetate carboxy-lyase (adding phosphate;phosphoenolpyruvate-forming), EC 4.1.1.31
   H(+) + oxaloacetate + phosphate <=> CO(2) + H2O + phosphoenolpyruvate  (intracellular)
   Genes: ppc or BTH_RS26520
   KEGG R00345

13. ATP:oxaloacetate carboxy-lyase (transphosphorylating;phosphoenolpyruvate-forming), EC 4.1.1.49
   CO(2) + ADP + phosphoenolpyruvate <=> ATP + oxaloacetate  (intracellular)
   Genes: ppc or BTH_RS26520
   KEGG R00341

14. (S)-malate:NADP+ oxidoreductase, EC 1.1.1.299, 1.1.1.82
   H(+) + oxaloacetate + NADPH <=> NADP(+) + (S)-malate  (intracellular)
   Genes: BTH_RS03425 or BTH_RS08260 or MetaCyc_GJMY_5414_MONOMER
   KEGG R00343

15. L-Aspartate:2-oxoglutarate aminotransferase, EC 2.6.1.1
   oxaloacetate + L-glutamate <=> 2-oxoglutarate + L-aspartate(1-)  (intracellular)
   Genes: BTH_RS23395 or MetaCyc_GJMY_4936_MONOMER
   KEGG R00355

16. L-Alanine:2-oxoglutarate aminotransferase, EC 2.6.1.2
   pyruvate + L-glutamate <=> 2-oxoglutarate + L-alanine zwitterion  (intracellular)
   Genes: BTH_RS23395 or ald or MetaCyc_GJMY_2198_MONOMER
   KEGG R00258

17. D-Fructose-1,6-bisphosphate 1-phosphohydrolase, EC 3.1.3.11
   H2O + D-fructofuranose 1,6-bisphosphate(4-) <=> beta-D-fructofuranose 6-phosphate(2-) + phosphate  (intracellular)
   Genes: BTH_RS20390 or BTH_RS02155 or MetaCyc_GJMY_1604_MONOMER
   KEGG R00762, R04780

18. Sedoheptulose 1,7-bisphosphate D-glyceraldehyde-3-phosphate-lyase, EC 4.1.2.-, 4.1.2.13
   D-erythrose 4-phosphate(2-) + glycerone phosphate <=> sedoheptulose 1,7-bisphosphate(4-)  (intracellular)
   Genes: fba
   KEGG R01829

19. ATP:3-phospho-D-glycerate 1-phosphotransferase, EC 2.7.2.3
   3-phosphonato-D-glyceroyl phosphate(4-) + ADP <=> 3-phospho-D-glycerate + ATP  (intracellular)
   Genes: BTH_RS15575 or MetaCyc_GJMY_663_MONOMER
   KEGG R01512

Genes: fba, MetaCyc_GJMY_3726_MONOMER, MetaCyc_GJMY_4318_MONOMER, MetaCyc_GJMY_665_MONOMER, gap, MetaCyc_GJMY_5392_MONOMER, tpiA, MetaCyc_GJMY_1058_MONOMER, BTH_RS20390, BTH_RS02155, MetaCyc_GJMY_1604_MONOMER, BTH_RS15575, MetaCyc_GJMY_663_MONOMER, BTH_RS03425, BTH_RS08260, MetaCyc_GJMY_4002_MONOMER, MetaCyc_GJMY_4960_MONOMER, tkt, BTH_RS22245, BTH_RS22250, MetaCyc_GJMY_1195_MONOMER, rpiA, MetaCyc_GJMY_2518_MONOMER, rpe, MetaCyc_GJMY_2908_MONOMER, BTH_RS23395, ald, MetaCyc_GJMY_2198_MONOMER, ppc, BTH_RS26520, BTH_RS18260, BTH_RS28030, MetaCyc_GJMY_5414_MONOMER, MetaCyc_GJMY_3110_MONOMER, MetaCyc_GJMY_1189_MONOMER, MetaCyc_GJMY_4936_MONOMER

Subsystem: Carbon fixation in photosynthetic organisms